Organism: Arcicella rosea. Proteins placed by automatic annotation (unreviewed entries).

Member: molybdopterin adenylyltransferase (EC 2.7.7.75). Genes: HNP25_003200 (A0A841EQH9)
  molybdopterin + ATP + H(+) = adenylyl-molybdopterin + diphosphate [RHEA:31331]
Member: molybdopterin molybdotransferase (EC 2.10.1.1). Genes: HNP25_003680 (A0A841EXG4)
  adenylyl-molybdopterin + molybdate = Mo-molybdopterin + AMP + H(+) [RHEA:35047]
Member: GTP 3',8-cyclase (EC 4.1.99.22). Genes: HNP25_000511 (A0A841ER08)
  GTP + AH2 + S-adenosyl-L-methionine = (8S)-3',8-cyclo-7,8-dihydroguanosine 5'-triphosphate + 5'-deoxyadenosine + L-methionine + A + H(+) [RHEA:49576]
Member: cyclic pyranopterin monophosphate synthase (EC 4.6.1.17). Genes: HNP25_003679 (A0A841EUF1)
  (8S)-3',8-cyclo-7,8-dihydroguanosine 5'-triphosphate = cyclic pyranopterin phosphate + diphosphate [RHEA:49580]
Other members. Genes: HNP25_000512 (A0A841EF29)

Pathway: molybdopterin biosynthesis (cofactor biosynthesis) in Arcicella rosea.
